NAD(+) biosynthesis in Actinomadura verrucosospora

Class: Cofactor biosynthesis. Proteins placed by automatic annotation (unreviewed entries).

Sub-pathway: iminoaspartate from L-aspartate (dehydrogenase route)
Step 1 of 1: aspartate dehydrogenase (EC 1.4.1.21). Genes: nadX (ACTIVE_6128, A0A7D3ZN37)
  L-aspartate + NADP(+) + H2O = oxaloacetate + NH4(+) + NADPH + H(+) [RHEA:11784]
  L-aspartate + NAD(+) + H2O = oxaloacetate + NH4(+) + NADH + H(+) [RHEA:11788]

Sub-pathway: iminoaspartate from L-aspartate (oxidase route)
Step 1 of 1: L-aspartate oxidase (EC 1.4.3.16). Genes: ACTIVE_4469 (A0A7D4ANK9)
  L-aspartate + O2 = iminosuccinate + H2O2 [RHEA:25876]

Sub-pathway: nicotinate D-ribonucleotide from nicotinate
Step 1 of 1: nicotinate phosphoribosyltransferase (EC 6.3.4.21). Genes: ACTIVE_7099 (A0A7D4AAE4)
  5-phospho-alpha-D-ribose 1-diphosphate + nicotinate + ATP + H2O = nicotinate beta-D-ribonucleotide + ADP + phosphate + diphosphate [RHEA:36163]

Sub-pathway: quinolinate from L-kynurenine
Step 1 of 3: kynurenine 3-monooxygenase (EC 1.14.13.9). Genes: kmo (ACTIVE_1102, A0A7D3ZV07)
  L-kynurenine + NADPH + O2 + H(+) = 3-hydroxy-L-kynurenine + NADP(+) + H2O [RHEA:20545]
Step 2 of 3: kynureninase (EC 3.7.1.3). Genes: kynU (ACTIVE_9189, A0A7D3W3G5)
  L-kynurenine + H2O = anthranilate + L-alanine + H(+) [RHEA:16813]
  3-hydroxy-L-kynurenine + H2O = 3-hydroxyanthranilate + L-alanine + H(+) [RHEA:25143]
Step 3 of 3: 3-hydroxyanthranilate 3,4-dioxygenase (EC 1.13.11.6). Genes: nbaC (ACTIVE_9187, A0A7D3W6L1)
  3-hydroxyanthranilate + O2 = (2Z,4Z)-2-amino-3-carboxymuconate 6-semialdehyde [RHEA:17953]

Sub-pathway: quinolinate from iminoaspartate
Step 1 of 1: quinolinate synthase (EC 2.5.1.72). Genes: nadA (ACTIVE_8099, A0A7D4A1Y4)
  iminosuccinate + dihydroxyacetone phosphate = quinolinate + phosphate + 2 H2O + H(+) [RHEA:25888]

Sub-pathway: nicotinate D-ribonucleotide from quinolinate
Step 1 of 1: nicotinate-nucleotide diphosphorylase (carboxylating) (EC 2.4.2.19). Genes: ACTIVE_4468 (A0A7D4A7B4)
  nicotinate beta-D-ribonucleotide + CO2 + diphosphate = quinolinate + 5-phospho-alpha-D-ribose 1-diphosphate + 2 H(+) [RHEA:12733]

Sub-pathway: deamido-NAD(+) from nicotinate D-ribonucleotide
Step 1 of 1: nicotinate-nucleotide adenylyltransferase (EC 2.7.7.18). Genes: nadD (ACTIVE_2937, A0A7D3VSC0)
  nicotinate beta-D-ribonucleotide + ATP + H(+) = deamido-NAD(+) + diphosphate [RHEA:22860]

Sub-pathway: NAD(+) from deamido-NAD(+) (L-Gln route)
Step 1 of 1: NAD(+) synthase (glutamine-hydrolyzing) (EC 6.3.5.1). Genes: nadE (ACTIVE_8055, A0A7D3ZTU1)
  deamido-NAD(+) + L-glutamine + ATP + H2O = L-glutamate + AMP + diphosphate + NAD(+) + H(+) [RHEA:24384]

Sub-pathway: NAD(+) from deamido-NAD(+) (ammonia route)
Step 1 of 1: NAD(+) synthase (EC 6.3.1.5). Genes: nadE (ACTIVE_1387, A0A7D3VVB0)
  deamido-NAD(+) + NH4(+) + ATP = AMP + diphosphate + NAD(+) + H(+) [RHEA:21188]
